Organism: Mus musculus (translated from human by orthology)
Evidence: text mining, prediction, high-throughput screens or automatic expansion of pathway diagrams; not curated as such by hand

Text-mined or predicted regulation:
Prkacb (cAMP-dependent protein kinase catalytic subunit beta) acts on [this gene product] [NetworKIN; PMID 17570479]
Transcription factors without a cited paper, each regulates transcription of [this gene product]: Cebpa [ARACNe-GTEx, PAZAR, DoRothEA confidence D]; Ctcf, E2f4, Esr1, Ets1, Fos, Foxa1, Foxp1, Gata2, Gata3, Hnf4a, Mitf, Prdm14, Tfap2c [PAZAR, DoRothEA confidence D]; Mbd1, Sox10 [ReMap, DoRothEA confidence D]
Phosphorylation at Ser223 by Prkacb [KEA; PMID 17570479]

Target: Qdpr
Identifier: Q8BVI4
Protein name: Dihydropteridine reductase